One subsystem of Path2Models BMID000000142248, a genome-scale metabolic model of Dehalobacter sp. DCA: 27 reactions and 26 genes.
The model assigns no subsystems; reactions are grouped by the KEGG pathway of their KEGG reaction, so a group may be only a fragment of its pathway. Arrows are two-way because the pipeline did not curate directions.

- ATP + L-aspartate(1-) <-> 4-phosphonato-L-aspartic acid(2-) + ADP in the intracellular. ATP:L-aspartate 4-phosphotransferase (EC 2.7.2.4), encoded by DHBDCA_p2050.
- H(+) + 4-phosphonato-L-aspartic acid(2-) + NADPH <-> L-aspartate 4-semialdehyde + NADP(+) + phosphate in the intracellular. L-Aspartate-4-semialdehyde:NADP+ oxidoreductase (phosphorylating) (EC 1.2.1.11), encoded by DHBDCA_p2051.
- H(+) + NADH(2-) + L-aspartate 4-semialdehyde <-> L-homoserine zwitterion + NAD(+) in the intracellular. L-Homoserine:NAD+ oxidoreductase (EC 1.1.1.3), encoded by DHBDCA_p909.
- H(+) + L-aspartate 4-semialdehyde + NADPH <-> L-homoserine zwitterion + NADP(+) in the intracellular. L-homoserine:NADP+ oxidoreductase (EC 1.1.1.3), encoded by DHBDCA_p909.
- CoA + O-succinyl-L-homoserinate(1-) <-> L-homoserine zwitterion + succinyl-CoA(5-) in the intracellular. Succinyl-CoA:L-homoserine O-succinyltransferase (EC 2.3.1.46), encoded by DHBDCA_p1736.
- S-methyl-5-thio-alpha-D-ribose 1-phosphate(2-) <-> S-methyl-5-thio-D-ribulose 1-phosphate(2-) in the intracellular. 5-Methylthio-5-deoxy-D-ribose-1-phosphate ketol-isomerase (EC 5.3.1.23), encoded by DHBDCA_p2143.
- adenine + S-methyl-5-thio-alpha-D-ribose 1-phosphate(2-) <-> 5'-S-methyl-5'-thioadenosine + phosphate in the intracellular. S-methyl-5'-thioadenosine:phosphate S-methyl-5-thio-alpha-D-ribosyl-transferase (EC 2.4.2.28), encoded by DHBDCA_p2144.
- H(+) + spermidine(3+) + 5'-S-methyl-5'-thioadenosine <-> putrescine + S-adenosylmethioninaminium in the intracellular. S-adenosylmethioninamine:putrescine 3-aminopropyltransferase (EC 2.5.1.16), encoded by DHBDCA_p1993.
- H(+) + S-adenosyl-L-methionine <-> CO(2) + S-adenosylmethioninaminium in the intracellular. S-adenosyl-L-methionine carboxy-lyase [(5-deoxy-5-adenosyl)(3-aminopropyl)methylsulfonium-forming] (EC 4.1.1.50), encoded by DHBDCA_p1728.
- H(+) + 5'-S-methyl-5'-thioadenosine + spermine(4+) <-> spermidine(3+) + S-adenosylmethioninaminium in the intracellular. S-adenosylmethioninamine:spermidine 3-aminopropyltransferase (EC 2.5.1.16, 2.5.1.22), encoded by DHBDCA_p1993.
- S-adenosyl-L-homocysteine + H2O <-> homocysteine zwitterion + adenosine in the intracellular. S-Adenosyl-L-homocysteine hydrolase (EC 3.3.1.1), encoded by DHBDCA_p380.
- L-methionine zwitterion + (6S)-5,6,7,8-tetrahydrofolate <-> homocysteine zwitterion + 5-methyltetrahydrofolate(2-) in the intracellular. 5-Methyltetrahydrofolate:L-homocysteine S-methyltransferase (EC 2.1.1.13, 2.1.1.14), encoded by DHBDCA_p1157 or DHBDCA_p1223 or DHBDCA_p1714 or DHBDCA_p2017 or DHBDCA_p232.
- O-acetyl-L-homoserine zwitterion + hydrogen sulfide <-> homocysteine zwitterion + acetate in the intracellular. O-acetyl-L-homoserine:hydrogen sulfide S-(3-amino-3-carboxypropyl)transferase (EC 2.5.1.49, 4.2.99.10, 4.2.99.8), encoded by DHBDCA_p1740 or DHBDCA_p1754.
- acetate + L-cysteine zwitterion <-> O-acetyl-L-serine zwitterion + hydrogen sulfide in the intracellular. O3-acetyl-L-serine:hydrogen-sulfide 2-amino-2-carboxyethyltransferase (EC 2.5.1.47, 2.5.1.49, 2.5.1.65, 4.2.99.8), encoded by DHBDCA_p1742 or DHBDCA_p659.
- CoA + O-acetyl-L-serine zwitterion <-> acetyl-CoA(4-) + L-serine in the intracellular. acetyl-CoA:L-serine O-acetyltransferase (EC 2.3.1.30), encoded by DHBDCA_p1744.
- 2-aminoacrylic acid + H2O <-> L-serine in the intracellular. L-Serine hydro-lyase (EC 4.3.1.17), encoded by DHBDCA_p2159 or DHBDCA_p2160.
- H(+) + S-sulfo-L-cysteine + acetate <-> trioxidosulfanidosulfate(1-) + O-acetyl-L-serine zwitterion in the intracellular. O3-Acetyl-L-serine acetate-lyase (adding hydrogen sulfide) (EC 2.5.1.47, 2.5.1.48), encoded by DHBDCA_p659.
- H(+) + thioredoxin + trioxidosulfanidosulfate(1-) + O-acetyl-L-homoserine zwitterion <-> homocysteine zwitterion + thioredoxin disulfide + acetate + HSO(3)(-) in the intracellular. O-acetyl-L-homoserine acetate-lyase (L-homocysteine forming) (EC 2.5.1.49), encoded by DHBDCA_p1740 or DHBDCA_p1754.
- H(+) + S-adenosyl-L-homocysteine + L-methionine zwitterion <-> homocysteine zwitterion + S-adenosyl-L-methionine in the intracellular. S-Adenosyl-L-methionine:L-homocysteine S-methyltransferase (EC 2.1.1.-, 2.1.1.10), encoded by DHBDCA_p1157 or DHBDCA_p1223 or DHBDCA_p1714 or DHBDCA_p2017 or DHBDCA_p232.
- H2O + ATP + L-methionine zwitterion <-> diphosphate(3-) + S-adenosyl-L-methionine + phosphate in the intracellular. ATP:L-methionine S-adenosyltransferase (EC 2.5.1.6), encoded by DHBDCA_p1434.
- H(+) + a DNA 5-methylcytosine + S-adenosyl-L-homocysteine <-> DNA-Cytosines + S-adenosyl-L-methionine in the intracellular. S-Adenosyl-L-methionine:DNA (cytosine-5-)-methyltransferase (EC 2.1.1.37), encoded by DHBDCA_p1372 or DHBDCA_p2021.
- homocysteine zwitterion + betaine <-> N,N-dimethylglycine zwitterion + L-methionine zwitterion in the intracellular. Trimethylaminoacetate:L-homosysteine S-methyltransferase (EC 2.1.1.5), encoded by DHBDCA_p1157 or DHBDCA_p1223 or DHBDCA_p1714 or DHBDCA_p2017 or DHBDCA_p232.
- homocysteine zwitterion + 5-methyltetrahydropteroyltri-L-glutamate(4-) <-> tetrahydropteroyltri-L-glutamate(4-) + L-methionine zwitterion in the intracellular. 5-Methyltetrahydropteroyltri-L-glutamate:L-homocysteine S-methyltransferase (EC 2.1.1.14), encoded by DHBDCA_p1157 or DHBDCA_p1223 or DHBDCA_p1714 or DHBDCA_p2017 or DHBDCA_p232.
- 2-oxoglutarate + L-cysteate(1-) <-> 3-sulfonatopyruvate(2-) + L-glutamate in the intracellular. L-cysteate:2-oxoglutarate aminotransferase (EC 2.6.1.1), encoded by DHBDCA_p1842 or DHBDCA_p2754.
- 2-oxoglutarate + 3-sulfino-L-alanine <-> 3-sulfinyl-pyruvate + L-glutamate in the intracellular. 3-sulfino-L-alanine:2-oxoglutarate aminotransferase (EC 2.6.1.-, 2.6.1.1), encoded by DHBDCA_p1842 or DHBDCA_p2754.
- 2-oxoglutarate + L-cysteine zwitterion <-> 3-mercaptopyruvate + L-glutamate in the intracellular. L-Cysteine:2-oxoglutarate aminotransferase (EC 2.6.1.1, 2.6.1.3), encoded by DHBDCA_p1842 or DHBDCA_p2754.
- 2-oxoglutarate + L-cysteine zwitterion <-> 3-mercaptopyruvate + glutamate(1-) in the intracellular. L-cysteine:2-oxoglutarate aminotransferase (EC 2.6.1.1), encoded by DHBDCA_p1842 or DHBDCA_p2754.

Genes: DHBDCA_p2050, DHBDCA_p2051, DHBDCA_p909, DHBDCA_p2143, DHBDCA_p2144, DHBDCA_p1993, DHBDCA_p1728, DHBDCA_p1157, DHBDCA_p1223, DHBDCA_p1714, DHBDCA_p2017, DHBDCA_p232, DHBDCA_p1434, DHBDCA_p380, DHBDCA_p1372, DHBDCA_p2021, DHBDCA_p1742, DHBDCA_p659, DHBDCA_p1744, DHBDCA_p2159, DHBDCA_p2160, DHBDCA_p1842, DHBDCA_p2754, DHBDCA_p1736, DHBDCA_p1740, DHBDCA_p1754

Subsystem: Cysteine and methionine metabolism